L-serine biosynthesis in Christensenella hongkongensis

Class: Amino-acid biosynthesis. Proteins placed by automatic annotation (unreviewed entries).

Sub-pathway: L-serine from 3-phospho-D-glycerate
Step 1 of 3: phosphoglycerate dehydrogenase (EC 1.1.1.95); 2-oxoglutarate reductase (EC 1.1.1.399). Genes: CHK_1402 (A0A0M2NLA6)
  (2R)-3-phosphoglycerate + NAD(+) = 3-phosphooxypyruvate + NADH + H(+) [RHEA:12641]
  (R)-2-hydroxyglutarate + NAD(+) = 2-oxoglutarate + NADH + H(+) [RHEA:49612]
Step 2 of 3: phosphoserine transaminase (EC 2.6.1.52). Genes: serC (CHK_1401, A0A0M2NES7)
  O-phospho-L-serine + 2-oxoglutarate = 3-phosphooxypyruvate + L-glutamate [RHEA:14329]
  4-(phosphooxy)-L-threonine + 2-oxoglutarate = (R)-3-hydroxy-2-oxo-4-phosphooxybutanoate + L-glutamate [RHEA:16573]
